A KEGG organism pathway
Organism: Candidatus Malacoplasma girerdii (Prokaryotes > Bacteria > Mycoplasmatota > Malacoplasma)
Projected from a reference pathway through KEGG orthologs, so not all of it need apply to this organism.
Only part of this genome's gene assignments is listed here.

## Reactions
- trans-3-Chloro-2-propene-1-ol => trans-3-Chloroallyl aldehyde. trans-3-Chloro-2-propene-1-ol + NAD+ <=> trans-3-Chloroallyl aldehyde + NADH + H+ (R05233, EC 1.1.1.1). Catalysed by acetaldehyde dehydrogenase / alcohol dehydrogenase: MGM1_1150.
- cis-3-Chloro-2-propene-1-ol => cis-3-Chloroallyl aldehyde. cis-3-Chloro-2-propene-1-ol + NAD+ <=> cis-3-Chloroallyl aldehyde + NADH + H+ (R05234, EC 1.1.1.1). Catalysed by acetaldehyde dehydrogenase / alcohol dehydrogenase: MGM1_1150.

Name of this pathway: Chloroalkane and chloroalkene degradation - Candidatus Malacoplasma girerdii
KEGG pathway mgj00625
Class: Metabolism > Xenobiotics biodegradation and metabolism
